MapMan bin: RNA processing > RNA surveillance > exosome complex > associated co-factor activities > regulatory cofactor (RIPR)
Species: Elaeis guineensis
Database: MapMan bin assignment (PLAZA 5.0)
Identifier: 16.4.1.2.8
Parent bin: RNA processing > RNA surveillance > exosome complex > associated co-factor activities

Genes assigned to this bin (1):
- p5.00_sc00065_p0031
